Organism: Malus domestica
Source: MapMan bin assignment (PLAZA 5.0)

Genes assigned to this bin (75):
MD01G1074700, MD01G1167000, MD02G1125100, MD02G1140600, MD02G1189300, MD02G1266800, MD02G1298400, MD03G1051900, MD03G1143300, MD03G1237600, MD03G1295200, MD04G1043600, MD04G1224400, MD05G1022300, MD05G1027000, MD05G1054500, MD05G1062200, MD05G1082000, MD05G1121500, MD05G1206400, MD06G1002100, MD06G1026900, MD06G1099900, MD06G1206800, MD07G1018800,
MD07G1025300, MD07G1052500, MD07G1143800, MD07G1233200, MD08G1016000, MD08G1016200, MD08G1025800, MD08G1078800, MD08G1099600, MD08G1123300, MD08G1174300, MD08G1224700, MD08G1238800, MD09G1078300, MD09G1240900, MD10G1023800, MD10G1026300, MD10G1069900, MD10G1080800, MD10G1124200, MD10G1193400, MD11G1054000, MD11G1258200, MD11G1314100, MD12G1022300,
MD12G1024300, MD12G1034900, MD12G1241100, MD13G1053800, MD13G1271600, MD14G1019200, MD14G1021600, MD14G1119500, MD15G1008300, MD15G1015000, MD15G1015100, MD15G1022500, MD15G1065800, MD15G1081800, MD15G1102300, MD15G1240800, MD15G1253800, MD15G1266700, MD15G1300200, MD15G1417900, MD15G1430600, MD16G1052300, MD16G1279200, MD17G1068700, MD17G1233900

MapMan bin: RNA biosynthesis > transcriptional regulation > bZIP  transcription factor superfamily > transcription factor (bZIP)
Identifier: 15.5.4.1
Parent bin: RNA biosynthesis > transcriptional regulation > bZIP  transcription factor superfamily
